Glycerophospholipid metabolism in Spiroplasma eriocheiris DSM 21848
Subsystem of EMBL GEMs Spiroplasma eriocheiris DSM 21848, a genome-scale metabolic model of Spiroplasma eriocheiris DSM 21848. It holds 59 reactions and 6 genes.
The model file names no subsystems; reactions are grouped by the subsystem or pathway that their identifiers have in BiGG, VMH, KEGG or MetaCyc, so a group may be only a fragment of its pathway.

1. 2-acyl-glycerophospho-ethanolamine acyltransferase (n-C14:1) (2AGPEAT141)
   2-Acyl-sn-glycero-3-phosphoethanolamine (n-C14:1) + ATP + Tetradecenoate (n-C14:1) → AMP + Phosphatidylethanolamine (ditetradec-7-enoyl, n-C14:1) + Diphosphate  (cytosol)

2. Lysophospholipase L2 (2-acylglycerophosphotidate, n-C12:0) (LPLIPAL2A120), EC 3.1.1.5
   2-dodecanoyl-sn-glycerol 3-phosphate + H2O → Dodecanoate (n-C12:0) + Glycerol 3-phosphate + 2 H+  (cytosol)

3. 2-acyl-glycerophospho-ethanolamine acyltransferase (n-C12:0) (2AGPEAT120)
   2-Acyl-sn-glycero-3-phosphoethanolamine (n-C12:0) + ATP + Dodecanoate (n-C12:0) → AMP + Phosphatidylethanolamine (didodecanoyl, n-C12:0) + Diphosphate  (cytosol)

4. Glycerol-3-phosphate acyltransferase (C12:0) (G3PAT120), EC 2.3.1.15
   Dodecanoyl-ACP (n-C12:0ACP) + Glycerol 3-phosphate → 1-dodecanoyl-sn-glycerol 3-phosphate + Acyl carrier protein  (cytosol)
   Genes: WP_047791048.1

5. 1-tetradecanoyl-sn-glycerol 3-phosphate O-acyltransferase (n-C12:0) (AGPAT120), EC 2.3.1.51
   1-dodecanoyl-sn-glycerol 3-phosphate + Dodecanoyl-ACP (n-C12:0ACP) → Acyl carrier protein + 1,2-didodecanoyl-sn-glycerol 3-phosphate  (cytosol)
   Genes: WP_047791286.1

6. CDP-diacylglycerol synthetase (n-C12:0) (DASYN120), EC 2.7.7.41
   CTP + H+ + 1,2-didodecanoyl-sn-glycerol 3-phosphate → CDP-1,2-didodecanoylglycerol + Diphosphate  (cytosol)
   Genes: WP_047790951.1

7. Phosphatidylglycerol synthase (n-C12:0) (PGSA120), EC 2.7.8.5
   CDP-1,2-didodecanoylglycerol + Glycerol 3-phosphate → CMP + H+ + Phosphatidylglycerophosphate (didodecanoyl, n-C12:0)  (cytosol)
   Genes: WP_047791703.1

8. Phosphatidylglycerol phosphate phosphatase (n-C14:0) (PGPP120), EC 3.1.3.27
   H2O + Phosphatidylglycerophosphate (didodecanoyl, n-C12:0) → Phosphatidylglycerol (didodecanoyl, n-C12:0) + Phosphate  (cytosol)

9. Glycerol-3-phosphate acyltransferase (C14:0) (G3PAT140), EC 2.3.1.15
   Glycerol 3-phosphate + Myristoyl-ACP (n-C14:0ACP) → 1-tetradecanoyl-sn-glycerol 3-phosphate + Acyl carrier protein  (cytosol)
   Genes: WP_047791048.1

10. 1-tetradecanoyl-sn-glycerol 3-phosphate O-acyltransferase (n-C14:0) (AGPAT140), EC 2.3.1.51
   1-tetradecanoyl-sn-glycerol 3-phosphate + Myristoyl-ACP (n-C14:0ACP) → Acyl carrier protein + 1,2-ditetradecanoyl-sn-glycerol 3-phosphate  (cytosol)
   Genes: WP_047791286.1

11. CDP-diacylglycerol synthetase (n-C14:0) (DASYN140), EC 2.7.7.41
   CTP + H+ + 1,2-ditetradecanoyl-sn-glycerol 3-phosphate → CDP-1,2-ditetradecanoylglycerol + Diphosphate  (cytosol)
   Genes: WP_047790951.1

12. Phosphatidylglycerol synthase (n-C14:0) (PGSA140)
   CDP-1,2-ditetradecanoylglycerol + Glycerol 3-phosphate → CMP + H+ + Phosphatidylglycerophosphate (ditetradecanoyl, n-C14:0)  (cytosol)
   Genes: WP_047791703.1

13. Phosphatidylglycerol phosphate phosphatase (n-C14:0) (PGPP140)
   H2O + Phosphatidylglycerophosphate (ditetradecanoyl, n-C14:0) → Phosphatidylglycerol (ditetradecanoyl, n-C14:0) + Phosphate  (cytosol)

14. Glycerol-3-phosphate acyltransferase (C16:0) (G3PAT160), EC 2.3.1.15
   Glycerol 3-phosphate + Palmitoyl-ACP (n-C16:0ACP) → 1-hexadecanoyl-sn-glycerol 3-phosphate + Acyl carrier protein  (cytosol)
   Genes: WP_047791048.1 or WP_047791396.1

15. 1-hexadecanoyl-sn-glycerol 3-phosphate O-acyltransferase (n-C16:0) (AGPAT160), EC 2.3.1.51
   1-hexadecanoyl-sn-glycerol 3-phosphate + Palmitoyl-ACP (n-C16:0ACP) → Acyl carrier protein + 1,2-dihexadecanoyl-sn-glycerol 3-phosphate  (cytosol)
   Genes: WP_047791286.1

16. CDP-diacylglycerol synthetase (n-C16:0) (DASYN160), EC 2.7.7.41
   CTP + H+ + 1,2-dihexadecanoyl-sn-glycerol 3-phosphate → CDP-1,2-dihexadecanoylglycerol + Diphosphate  (cytosol)
   Genes: WP_047790951.1

17. Phosphatidylglycerol synthase (n-C16:0) (PGSA160), EC 2.7.8.5
   CDP-1,2-dihexadecanoylglycerol + Glycerol 3-phosphate → CMP + H+ + Phosphatidylglycerophosphate (dihexadecanoyl, n-C16:0)  (cytosol)
   Genes: WP_047791703.1

18. Glycerol-3-phosphate acyltransferase (C16:1) (G3PAT161), EC 2.3.1.15
   Glycerol 3-phosphate + Cis-hexadec-9-enoyl-[acyl-carrier protein] (n-C16:1) → 1-hexadec-9-enoyl-sn-glycerol 3-phosphate + Acyl carrier protein  (cytosol)
   Genes: WP_047791048.1 or WP_047791396.1

19. 1-hexadec-7-enoyl-sn-glycerol 3-phosphate O-acyltransferase (n-C16:1) (AGPAT161), EC 2.3.1.51
   1-hexadec-9-enoyl-sn-glycerol 3-phosphate + Cis-hexadec-9-enoyl-[acyl-carrier protein] (n-C16:1) → Acyl carrier protein + 1,2-dihexadec-9-enoyl-sn-glycerol 3-phosphate  (cytosol)
   Genes: WP_047791286.1

20. CDP-diacylglycerol synthetase (n-C16:1) (DASYN161), EC 2.7.7.41
   CTP + H+ + 1,2-dihexadec-9-enoyl-sn-glycerol 3-phosphate → CDP-1,2-dihexadec-9-enoylglycerol + Diphosphate  (cytosol)
   Genes: WP_047790951.1

21. Phosphatidylserine syntase (n-C16:1) (PSSA161), EC 2.7.8.8
   CDP-1,2-dihexadec-9-enoylglycerol + L-Serine → CMP + H+ + Phosphatidylserine (dihexadec-9-enoyl, n-C16:1)  (cytosol)

22. Phosphatidylserine decarboxylase (n-C16:1) (PSD161), EC 4.1.1.65
   H+ + Phosphatidylserine (dihexadec-9-enoyl, n-C16:1) → CO2 + Phosphatidylethanolamine (dihexadec-9enoyl, n-C16:1)  (cytosol)

23. Glycerol-3-phosphate acyltransferase (C18:0) (G3PAT180), EC 2.3.1.15
   Glycerol 3-phosphate + Octadecanoyl-ACP (n-C18:0ACP) → 1-octadecanoyl-sn-glycerol 3-phosphate + Acyl carrier protein  (cytosol)
   Genes: WP_047791048.1 or WP_047791396.1

24. 1-octadecanoyl-sn-glycerol 3-phosphate O-acyltransferase (n-C18:0) (AGPAT180), EC 2.3.1.51
   1-octadecanoyl-sn-glycerol 3-phosphate + Octadecanoyl-ACP (n-C18:0ACP) → Acyl carrier protein + 1,2-dioctadecanoyl-sn-glycerol 3-phosphate  (cytosol)
   Genes: WP_047791286.1

25. CDP-diacylglycerol synthetase (n-C18:0) (DASYN180), EC 2.7.7.41
   CTP + H+ + 1,2-dioctadecanoyl-sn-glycerol 3-phosphate → CDP-1,2-dioctadecanoylglycerol + Diphosphate  (cytosol)
   Genes: WP_047790951.1

26. Phosphatidylserine syntase (n-C18:0) (PSSA180), EC 2.7.8.8
   CDP-1,2-dioctadecanoylglycerol + L-Serine → CMP + H+ + Phosphatidylserine (dioctadecanoyl, n-C18:0)  (cytosol)

27. Phosphatidylserine decarboxylase (n-C18:0) (PSD180), EC 4.1.1.65
   H+ + Phosphatidylserine (dioctadecanoyl, n-C18:0) → CO2 + Phosphatidylethanolamine (dioctadecanoyl, n-C18:0)  (cytosol)

28. Glycerol-3-phosphate acyltransferase (C18:1) (G3PAT181), EC 2.3.1.15
   Glycerol 3-phosphate + Cis-octadec-11-enoyl-[acyl-carrier protein] (n-C18:1) → 1-octadec-11-enoyl-sn-glycerol 3-phosphate + Acyl carrier protein  (cytosol)
   Genes: WP_047791048.1 or WP_047791396.1

29. 1-octadec-7-enoyl-sn-glycerol 3-phosphate O-acyltransferase (n-C18:1) (AGPAT181), EC 2.3.1.51
   1-octadec-11-enoyl-sn-glycerol 3-phosphate + Cis-octadec-11-enoyl-[acyl-carrier protein] (n-C18:1) → Acyl carrier protein + 1,2-dioctadec-11-enoyl-sn-glycerol 3-phosphate  (cytosol)
   Genes: WP_047791286.1

30. CDP-diacylglycerol synthetase (n-C18:1) (DASYN181), EC 2.7.7.41
   CTP + H+ + 1,2-dioctadec-11-enoyl-sn-glycerol 3-phosphate → CDP-1,2-dioctadec-11-enoylglycerol + Diphosphate  (cytosol)
   Genes: WP_047790951.1

31. CDP-Diacylglycerol pyrophostatase (n-C18:1) (CDAPPA181), EC 3.6.1.26
   CDP-1,2-dioctadec-11-enoylglycerol + H2O → CMP + 2 H+ + 1,2-dioctadec-11-enoyl-sn-glycerol 3-phosphate  (cytosol)

32. Phosphatidylserine syntase (n-C18:1) (PSSA181), EC 2.7.8.8
   CDP-1,2-dioctadec-11-enoylglycerol + L-Serine → CMP + H+ + Phosphatidylserine (dioctadec-11-enoyl, n-C18:1)  (cytosol)

33. Phosphatidylserine decarboxylase (n-C18:1) (PSD181), EC 4.1.1.65
   H+ + Phosphatidylserine (dioctadec-11-enoyl, n-C18:1) → CO2 + Phosphatidylethanolamine (dioctadec-11-enoyl, n-C18:1)  (cytosol)

34. Glycerol-3-phosphate dehydrogenase (NAD) (G3PD1), EC 1.1.1.94
   Glycerol 3-phosphate + NAD+ ⇌ Dihydroxyacetone phosphate + H+ + NADH  (cytosol)
   Genes: WP_047791990.1

35. Lysophospholipase L2 (2-acylglycerophosphotidate, n-C14:0) (LPLIPAL2A140), EC 3.1.1.5
   2-tetradecanoyl-sn-glycerol 3-phosphate + H2O → Glycerol 3-phosphate + 2 H+ + Tetradecanoate (n-C14:0)  (cytosol)

36. 2-acyl-glycerophospho-ethanolamine acyltransferase (n-C14:0) (2AGPEAT140)
   2-Acyl-sn-glycero-3-phosphoethanolamine (n-C14:0) + ATP + Tetradecanoate (n-C14:0) → AMP + Phosphatidylethanolamine (ditetradecanoyl, n-C14:0) + Diphosphate  (cytosol)

37. Lysophospholipase L2 (2-acylglycerophosphoethanolamine, n-C16:1) (LPLIPAL2E161)
   2-Acyl-sn-glycero-3-phosphoethanolamine (n-C16:1) + H2O → Sn-Glycero-3-phosphoethanolamine + H+ + Hexadecenoate (n-C16:1)  (cytosol)

38. Glycerophosphodiester phosphodiesterase (Glycerophosphoethanolamine) (GPDDA2), EC 3.1.4.46
   Sn-Glycero-3-phosphoethanolamine + H2O → Ethanolamine + Glycerol 3-phosphate + H+  (cytosol)

39. Lysophospholipase L2 (2-acylglycerophosphoglycerol, n-C16:0) (LPLIPAL2G160)
   2-Acyl-sn-glycero-3-phosphoglycerol (n-C16:0) + H2O → Glycerophosphoglycerol + H+ + Hexadecanoate (n-C16:0)  (cytosol)

40. Glycerophosphodiester phosphodiesterase (Glycerophosphoglycerol) (GPDDA4), EC 3.1.4.46
   Glycerophosphoglycerol + H2O → Glycerol + Glycerol 3-phosphate + H+  (cytosol)

41. 2-acyl-glycerophospho-ethanolamine acyltransferase (n-C16:0) (2AGPEAT160), EC 2.3.1.40
   2-Acyl-sn-glycero-3-phosphoethanolamine (n-C16:0) + ATP + Hexadecanoate (n-C16:0) → AMP + Phosphatidylethanolamine (dihexadecanoyl, n-C16:0) + Diphosphate  (cytosol)

42. Phosphatidylglycerol phosphate phosphatase (periplasm, n-C14:0) (PGPP140pp)
   H2O + Phosphatidylglycerophosphate (ditetradecanoyl, n-C14:0) → Phosphatidylglycerol (ditetradecanoyl, n-C14:0) + Phosphate  (periplasm)

43. Cardiolipin synthase (periplasmic, n-C14:0) (CLPNS140pp)
   2 Phosphatidylglycerol (ditetradecanoyl, n-C14:0) ⇌ Cardiolipin (tetratetradecanoyl, n-C14:0) + Glycerol  (periplasm)

44. Cardiolipin hydrolase (periplasm, n-C14:0) (CLPNH140pp)
   Cardiolipin (tetratetradecanoyl, n-C14:0) + H2O → H+ + 1,2-ditetradecanoyl-sn-glycerol 3-phosphate + Phosphatidylglycerol (ditetradecanoyl, n-C14:0)  (periplasm)

45. Phospholipase A1 (phosphatidate, n-C14:0) (periplasm) (PLIPA1A140pp), EC 3.1.1.32
   H2O + 1,2-ditetradecanoyl-sn-glycerol 3-phosphate → 2-tetradecanoyl-sn-glycerol 3-phosphate + Tetradecanoate (n-C14:0)  (periplasm)

46. Cardiolipin synthase (periplasmic, n-C12:0) (CLPNS120pp)
   2 Phosphatidylglycerol (didodecanoyl, n-C12:0) ⇌ Cardiolipin (tetradodecanoyl, n-C12:0) + Glycerol  (periplasm)

47. Cardiolipin hydrolase (periplasm, n-C12:0) (CLPNH120pp)
   Cardiolipin (tetradodecanoyl, n-C12:0) + H2O → H+ + 1,2-didodecanoyl-sn-glycerol 3-phosphate + Phosphatidylglycerol (didodecanoyl, n-C12:0)  (periplasm)

48. Phospholipase A1 (phosphatidate, n-C12:0) (periplasm) (PLIPA1A120pp), EC 3.1.1.32
   H2O + 1,2-didodecanoyl-sn-glycerol 3-phosphate → 2-dodecanoyl-sn-glycerol 3-phosphate + Dodecanoate (n-C12:0)  (periplasm)

49. Phosphatidylglycerol phosphate phosphatase (periplasm, n-C16:0) (PGPP160pp), EC 3.1.3.27
   H2O + Phosphatidylglycerophosphate (dihexadecanoyl, n-C16:0) → Phosphatidylglycerol (dihexadecanoyl, n-C16:0) + Phosphate  (periplasm)

50. Phospholipase A1 (phosphatidylglycerol, n-C16:0) (periplasm) (PLIPA1G160pp)
   H2O + Phosphatidylglycerol (dihexadecanoyl, n-C16:0) → 2-Acyl-sn-glycero-3-phosphoglycerol (n-C16:0) + H+ + Hexadecanoate (n-C16:0)  (periplasm)

51. Phospholipase A1 (phosphatidylethanolamine, n-C12:0) (periplasm) (PLIPA1E120pp)
   H2O + Phosphatidylethanolamine (didodecanoyl, n-C12:0) → 2-Acyl-sn-glycero-3-phosphoethanolamine (n-C12:0) + Dodecanoate (n-C12:0) + H+  (periplasm)

52. Phospholipase A1 (phosphatidylethanolamine, n-C14:0) (periplasm) (PLIPA1E140pp)
   H2O + Phosphatidylethanolamine (ditetradecanoyl, n-C14:0) → 2-Acyl-sn-glycero-3-phosphoethanolamine (n-C14:0) + H+ + Tetradecanoate (n-C14:0)  (periplasm)

53. Phospholipase A1 (phosphatidylethanolamine, n-C14:1) (periplasm) (PLIPA1E141pp)
   H2O + Phosphatidylethanolamine (ditetradec-7-enoyl, n-C14:1) → 2-Acyl-sn-glycero-3-phosphoethanolamine (n-C14:1) + H+ + Tetradecenoate (n-C14:1)  (periplasm)

54. Phospholipase A1 (phosphatidylethanolamine, n-C16:0) (periplasm) (PLIPA1E160pp), EC 3.1.1.32
   H2O + Phosphatidylethanolamine (dihexadecanoyl, n-C16:0) → 2-Acyl-sn-glycero-3-phosphoethanolamine (n-C16:0) + H+ + Hexadecanoate (n-C16:0)  (periplasm)

55. Phospholipase A1 (phosphatidylethanolamine, n-C16:1) (periplasm) (PLIPA1E161pp)
   H2O + Phosphatidylethanolamine (dihexadec-9enoyl, n-C16:1) → 2-Acyl-sn-glycero-3-phosphoethanolamine (n-C16:1) + H+ + Hexadecenoate (n-C16:1)  (periplasm)

56. Phospholipase A2 (phosphatidylethanolamine, n-C18:0) (periplasm) (PLIPA2E180pp)
   H2O + Phosphatidylethanolamine (dioctadecanoyl, n-C18:0) → 1-Acyl-sn-glycero-3-phosphoethanolamine (n-C18:0) + H+ + Octadecanoate (n-C18:0)  (periplasm)

57. Lysophospholipase L1 (2-acylglycerophosphoethanolamine, n-C18:0) (periplasm) (LPLIPAL1E180pp)
   1-Acyl-sn-glycero-3-phosphoethanolamine (n-C18:0) + H2O → Sn-Glycero-3-phosphoethanolamine + H+ + Octadecanoate (n-C18:0)  (periplasm)

58. Phospholipase A2 (phosphatidylethanolamine, n-C18:1) (periplasm) (PLIPA2E181pp)
   H2O + Phosphatidylethanolamine (dioctadec-11-enoyl, n-C18:1) → 1-Acyl-sn-glycero-3-phosphoethanolamine (n-C18:1) + H+ + Octadecenoate (n-C18:1)  (periplasm)

59. Lysophospholipase L1 (2-acylglycerophosphoethanolamine, n-C18:1) (periplasm) (LPLIPAL1E181pp)
   1-Acyl-sn-glycero-3-phosphoethanolamine (n-C18:1) + H2O → Sn-Glycero-3-phosphoethanolamine + H+ + Octadecenoate (n-C18:1)  (periplasm)